Organism: Falsochrobactrum shanghaiense. Proteins placed by automatic annotation (unreviewed entries).

Sub-pathway: UDP from UMP (UMPK route)
Step 1 of 1: UMP kinase (EC 2.7.4.22). Genes: pyrH (DKP76_08580, A0A316J980)
  UMP + ATP = UDP + ADP [RHEA:24400]

Sub-pathway: CTP from UDP
Step 2 of 2: CTP synthase (glutamine hydrolyzing) (EC 6.3.4.2). Genes: pyrG (DKP76_08695, A0A316JFA4)
  UTP + L-glutamine + ATP + H2O = CTP + L-glutamate + ADP + phosphate + 2 H(+) [RHEA:26426]
  L-glutamine + H2O = L-glutamate + NH4(+) [RHEA:15889]
  UTP + NH4(+) + ATP = CTP + ADP + phosphate + 2 H(+) [RHEA:16597]

Pathway: CTP biosynthesis via de novo pathway (pyrimidine metabolism) in Falsochrobactrum shanghaiense.
